Mureine biosynthesis in Streptococcus mutans GS-5

Genome GCF_000271865.1 (Bacilli); 11 of 11 orthologous groups present.

- MurA, UDP-N-acetylglucosamine enolpyruvyl transferase (COG0766; EC 2.5.1.7): SMUGS5_RS06860 (WP_002273074.1, 423 aa), SMUGS5_RS07075 (WP_002262980.1, 419 aa)
- MurB, UDP-N-acetylmuramate dehydrogenase (COG0812; 1.3.1.98): SMUGS5_RS04370 (WP_002262836.1, 306 aa)
- MurC, UDP-N-acetylmuramate-alanine ligase (COG0773; EC 6.3.2.8): SMUGS5_RS07805 (WP_002262545.1, 443 aa)
- MurD, UDP-N-acetylmuramoylalanine-D-glutamate ligase (COG0771; EC 6.3.2.9): SMUGS5_RS02500 (WP_002270156.1, 451 aa)
- MurE, UDP-N-acetylmuramyl tripeptide synthase (COG0769; EC 6.3.2.13): SMUGS5_RS06410 (WP_002270956.1, 447 aa), SMUGS5_RS07565 (WP_002280180.1, 483 aa)
- MurF, UDP-N-acetylmuramyl pentapeptide synthase (COG0770; EC 6.3.2.10): SMUGS5_RS02745 (WP_002267359.1, 452 aa)
- Rfe, UDP-N-acetylmuramyl pentapeptide phosphotransferase/UDP-N-acetylglucosamine-1-phosphate transferase (COG0472; EC 2.7.8.13): SMUGS5_RS01075 (WP_002262748.1, 386 aa), SMUGS5_RS02060 (WP_002265282.1, 339 aa)
- MurG, UDP-N-acetylglucosamine:LPS N-acetylglucosamine transferase (COG0707; EC 2.4.1.227): SMUGS5_RS02505 (WP_002266313.1, 361 aa)
- MurI, Glutamate racemase (COG0796; EC 5.1.1.3): SMUGS5_RS07750 (WP_002264058.1, 264 aa)
- DdlA, D-alanine-D-alanine ligase (COG1181; EC 6.3.2.4): SMUGS5_RS01170 (WP_187286267.1, 767 aa), SMUGS5_RS02730 (WP_002272953.1, 349 aa)
- Alr, Alanine racemase (COG0787; EC 5.1.1.1): SMUGS5_RS08305 (WP_002263464.1, 371 aa)
